MapMan bin: Polyamine metabolism > spermidine biosynthesis > spermidine synthase
Species: Arabidopsis thaliana
Database: MapMan bin assignment (MapMan store resource 532)
Identifier: 8.2.2
Parent bin: Polyamine metabolism > spermidine biosynthesis

Genes assigned to this bin (2):
- SPDS1 (spermidine synthase)
- SPDS2 (spermidine synthase 2)
